Pathway: Selenocompound metabolism - Ochrobactrum quorumnocens
KEGG pathway och00450
Organism: Ochrobactrum quorumnocens (Prokaryotes > Bacteria > Alphaproteobacteria > Ochrobactrum)
The steps and any description are KEGG's general ones. This genome's genes are matched to them by orthology.
Class: Metabolism > Metabolism of other amino acids

[Reactions]
- L-Selenocysteine => L-Alanine + Hydrogen selenide. L-Selenocysteine + Reduced acceptor <=> Hydrogen selenide + L-Alanine + Acceptor (R03599, EC 4.4.1.16). Catalysed by cysteine desulfurase / selenocysteine lyase: sufS (CES85_0999).
- Selenate => Adenylyl selenate. ATP + Selenate <=> Diphosphate + Adenylyl selenate (R04929, EC 2.7.7.4). Catalysed by bifunctional enzyme CysN/CysC: CES85_0213, CES85_5323; sulfate adenylyltransferase subunit 2: CES85_0212, CES85_5322.
- L-Selenocystathionine => Selenohomocysteine. L-Selenocystathionine + H2O <=> Selenohomocysteine + Ammonia + Pyruvate (R04941, EC 4.4.1.13). Catalysed by cysteine-S-conjugate beta-lyase: metC (CES85_0766).
- Selenohomocysteine => L-Selenomethionine. Selenohomocysteine + 5-Methyltetrahydropteroyltri-L-glutamate <=> L-Selenomethionine + Tetrahydropteroyltri-L-glutamate (R09365, EC 2.1.1.13, 2.1.1.14). Catalysed by 5-methyltetrahydrofolate--homocysteine methyltransferase: metH (CES85_0206); 5-methyltetrahydropteroyltriglutamate--homocysteine methyltransferase: metE (CES85_5296).
- L-Selenomethionine => Methaneselenol. L-Selenomethionine + H2O <=> Methaneselenol + Ammonia + 2-Oxobutanoate (R04770, EC 4.4.1.11). Catalysed by methionine-gamma-lyase: CES85_2413.
- L-Selenomethionine => Selenomethionyl-tRNA(Met). ATP + L-Selenomethionine + tRNA(Met) <=> AMP + Diphosphate + Selenomethionyl-tRNA(Met) (R04773, EC 6.1.1.10). Catalysed by methionyl-tRNA synthetase: CES85_1112, CES85_2280.
- Selenite => Hydrogen selenide. Hydrogen selenide + 3 NADP+ + 3 H2O <=> Selenite + 3 NADPH + 5 H+ (R03596, EC 1.8.1.9). Catalysed by thioredoxin reductase (NADPH): CES85_1146, trxB (CES85_1723).
- Methylselenic acid => Methaneselenol. 2 NADPH + 2 H+ + Methylselenic acid <=> 2 NADP+ + 2 H2O + Methaneselenol (R09372, EC 1.8.1.9). Catalysed by thioredoxin reductase (NADPH): CES85_1146, trxB.
